MapMan bin: Vesicle trafficking > multi-pathway trafficking regulation > target membrane fusion > SNARE membrane fusion complexes > Qc-type SNARE components > Bs14-group component
Species: Lotus japonicus
Database: MapMan bin assignment (MapMan store resource 543)
Identifier: 22.5.3.1.4.4
Parent bin: Vesicle trafficking > multi-pathway trafficking regulation > target membrane fusion > SNARE membrane fusion complexes > Qc-type SNARE components

Genes assigned to this bin (2):
- lotjagi1g1v0711500_lc
- lotjagi6g1v0007000
